Alcohol dehydrogenase 1B (Alcohol dehydrogenase 1, Adh1, UniProt P06757)

Organism: Rattus norvegicus
EC: 1.1.1.1
Copies in the complex: 2

Reactions catalysed:
Ethanol + NAD => Acetaldehyde + NADH + Hydrogen Ion